Pathway: Alanine, aspartate and glutamate metabolism - Zalophus californianus (California sea lion)
KEGG pathway zca00250
Organism: Zalophus californianus (California sea lion) (Eukaryotes > Animals > Mammals > Carnivora)
Derived from the reference map by orthology, which does not show that the pathway is active here.
Class: Metabolism > Amino acid metabolism

## GABA (gamma-Aminobutyrate) shunt (module M00027, complete in this genome)
1. L-Glutamate => 4-Aminobutanoate. L-Glutamate <=> 4-Aminobutanoate + CO2 (R00261, EC 4.1.1.15). Catalysed by glutamate decarboxylase: GAD2 (113923008), GAD1 (113919900).
2. 4-Aminobutanoate <=> Succinate semialdehyde. 4-Aminobutanoate + 2-Oxoglutarate <=> Succinate semialdehyde + L-Glutamate (R01648, EC 2.6.1.19). Catalysed by 4-aminobutyrate aminotransferase / (S)-3-amino-2-methylpropionate transaminase: ABAT (113932698).
3. Succinate semialdehyde => Succinate. Succinate semialdehyde + NAD+ + H2O <=> Succinate + NADH + H+ (R00713, EC 1.2.1.24). Catalysed by succinate-semialdehyde dehydrogenase: ALDH5A1 (113927253).

## Further reactions
* L-Glutamate <=> Ammonia + 2-Oxoglutarate. L-Glutamate + NAD+ + H2O <=> 2-Oxoglutarate + Ammonia + NADH + H+ (R00243, EC 1.4.1.3). Catalysed by glutamate dehydrogenase (NAD(P)+): 113924588, GLUD1 (113921838).
* L-Glutamate <=> Ammonia + 2-Oxoglutarate. L-Glutamate + NADP+ + H2O <=> 2-Oxoglutarate + Ammonia + NADPH + H+ (R00248, EC 1.4.1.3). Catalysed by glutamate dehydrogenase (NAD(P)+): 113924588, GLUD1.
* L-Glutamate => L-Glutamine. ATP + L-Glutamate + Ammonia <=> ADP + Orthophosphate + L-Glutamine (R00253, EC 6.3.1.2). Catalysed by glutamine synthetase: GLUL (113932044).
* L-Glutamine => Ammonia + L-Glutamate. L-Glutamine + H2O <=> L-Glutamate + Ammonia (R00256, EC 3.5.1.2, 6.3.5.5). Catalysed by glutaminase: GLS2 (113921829), GLS (113919575); carbamoyl-phosphate synthase / aspartate carbamoyltransferase / dihydroorotase: CAD (113938732).
* Ammonia => Carbamoyl phosphate. 2 ATP + Ammonia + CO2 + H2O <=> 2 ADP + Orthophosphate + Carbamoyl phosphate (R00149, EC 6.3.4.16). Catalysed by carbamoyl-phosphate synthase (ammonia): CPS1 (113920213).
* L-Glutamine => Carbamoyl phosphate. 2 ATP + L-Glutamine + HCO3- + H2O <=> 2 ADP + Orthophosphate + L-Glutamate + Carbamoyl phosphate (R00575, EC 6.3.5.5). Catalysed by carbamoyl-phosphate synthase / aspartate carbamoyltransferase / dihydroorotase: CAD.
* 2-Oxoglutaramate => 2-Oxoglutarate. 2-Oxoglutaramate + H2O <=> 2-Oxoglutarate + Ammonia (R00269, EC 3.5.1.3). Catalysed by omega-amidase: NIT2 (113918641).
* L-Glutamine => D-Glucosamine 6-phosphate. L-Glutamine + D-Fructose 6-phosphate <=> L-Glutamate + D-Glucosamine 6-phosphate (R00768, EC 2.6.1.16). Catalysed by glutamine---fructose-6-phosphate transaminase (isomerizing): GFPT2 (113928841), GFPT1 (113937312).
* L-Glutamine => 5-Phosphoribosylamine. 5-Phosphoribosylamine + Diphosphate + L-Glutamate <=> L-Glutamine + 5-Phospho-alpha-D-ribose 1-diphosphate + H2O (R01072, EC 2.4.2.14). Catalysed by amidophosphoribosyltransferase: PPAT (113924520).
* (S)-1-Pyrroline-5-carboxylate <=> L-Glutamate. (S)-1-Pyrroline-5-carboxylate + NAD+ + 2 H2O <=> L-Glutamate + NADH + H+ (R00707, EC 1.2.1.88). Catalysed by 1-pyrroline-5-carboxylate dehydrogenase: ALDH4A1 (113908544).
* (S)-1-Pyrroline-5-carboxylate <=> L-Glutamate. (S)-1-Pyrroline-5-carboxylate + NADP+ + 2 H2O <=> L-Glutamate + NADPH + H+ (R00708, EC 1.2.1.88). Catalysed by 1-pyrroline-5-carboxylate dehydrogenase: ALDH4A1.
* Citrate => beta-Citryl-L-glutamate. ATP + Citrate + L-Glutamate <=> ADP + Orthophosphate + beta-Citryl-L-glutamate (R10677, EC 6.3.1.17). Catalysed by beta-citrylglutamate/N-acetylaspartylglutamate synthase: RIMKLB (113921819).
* L-Alanine <=> Pyruvate. L-Alanine + 2-Oxoglutarate <=> Pyruvate + L-Glutamate (R00258, EC 2.6.1.2). Catalysed by alanine transaminase: GPT2 (113936301), GPT (113931379).
* L-Alanine => Pyruvate. L-Alanine + Glyoxylate <=> Pyruvate + Glycine (R00369, EC 2.6.1.44). Catalysed by alanine-glyoxylate transaminase / (R)-3-amino-2-methylpropionate-pyruvate transaminase: AGXT2 (113929184); alanine-glyoxylate transaminase / serine-glyoxylate transaminase / serine-pyruvate transaminase: AGXT (113919965).
* 2-Oxosuccinamate => Oxaloacetate. 2-Oxosuccinamate + H2O <=> Oxaloacetate + Ammonia (R00348, EC 3.5.1.3). Catalysed by omega-amidase: NIT2.
* L-Aspartate <=> Oxaloacetate. L-Aspartate + 2-Oxoglutarate <=> Oxaloacetate + L-Glutamate (R00355, EC 2.6.1.1). Catalysed by aspartate aminotransferase, cytoplasmic: GOT1 (113923638), GOT1L1 (113925179); aspartate aminotransferase, mitochondrial: GOT2 (113936390).
* L-Aspartate => Oxaloacetate. L-Aspartate + H2O + Oxygen <=> Oxaloacetate + Ammonia + Hydrogen peroxide (R00357, EC 1.4.3.2). Catalysed by L-amino-acid oxidase: IL4I1 (113935944), 113914518.
* D-Aspartate => Oxaloacetate. D-Aspartate + H2O + Oxygen <=> Oxaloacetate + Ammonia + Hydrogen peroxide (R00359, EC 1.4.3.1). Catalysed by D-aspartate oxidase: DDO (113926192).
* L-Asparagine => L-Aspartate. L-Asparagine + H2O <=> L-Aspartate + Ammonia (R00485, EC 3.5.1.1). Catalysed by L-asparaginase / beta-aspartyl-peptidase: ASRGL1 (113914436).
* L-Aspartate => N-Acetyl-L-aspartate. Acetyl-CoA + L-Aspartate <=> CoA + N-Acetyl-L-aspartate (R00487, EC 2.3.1.17). Catalysed by aspartate N-acetyltransferase: ASPNAT (113925352).
* N-Acetyl-L-aspartate => L-Aspartate. N-Acetyl-L-aspartate + H2O <=> Acetate + L-Aspartate (R00488, EC 3.5.1.15). Catalysed by aspartoacylase: ASPA (113939395).
* L-Aspartate <=> L-Asparagine. ATP + L-Aspartate + L-Glutamine + H2O <=> AMP + Diphosphate + L-Asparagine + L-Glutamate (R00578, EC 6.3.5.4). Catalysed by asparagine synthase (glutamine-hydrolysing): ASNS (113911150).
* L-Aspartate => N6-(1,2-Dicarboxyethyl)-AMP. GTP + IMP + L-Aspartate <=> GDP + Orthophosphate + N6-(1,2-Dicarboxyethyl)-AMP (R01135, EC 6.3.4.4). Catalysed by adenylosuccinate synthase: ADSS2 (113933087), ADSS1 (113910462).
* N6-(1,2-Dicarboxyethyl)-AMP => Fumarate. N6-(1,2-Dicarboxyethyl)-AMP <=> Fumarate + AMP (R01083, EC 4.3.2.2). Catalysed by adenylosuccinate lyase: ADSL (113922746).
* L-Aspartate => N-Carbamoyl-L-aspartate. Carbamoyl phosphate + L-Aspartate <=> Orthophosphate + N-Carbamoyl-L-aspartate (R01397, EC 2.1.3.2). Catalysed by carbamoyl-phosphate synthase / aspartate carbamoyltransferase / dihydroorotase: CAD.
* L-Aspartate => N-(L-Arginino)succinate. ATP + L-Citrulline + L-Aspartate <=> AMP + Diphosphate + N-(L-Arginino)succinate (R01954, EC 6.3.4.5). Catalysed by argininosuccinate synthase: ASS1 (113934389).
* N-(L-Arginino)succinate => Fumarate. N-(L-Arginino)succinate <=> Fumarate + L-Arginine (R01086, EC 4.3.2.1). Catalysed by argininosuccinate lyase: ASL (113932098).
* N-Acetyl-L-aspartate => N-Acetylaspartylglutamate. ATP + N-Acetyl-L-aspartate + L-Glutamate <=> ADP + Orthophosphate + N-Acetylaspartylglutamate (R10678, EC 6.3.2.41, 6.3.2.42). Catalysed by beta-citrylglutamate/N-acetylaspartylglutamate synthase: RIMKLB; N-acetylaspartylglutamate/N-acetylaspartylglutamylglutamate synthase: RIMKLA (113919895).
* N-Acetylaspartylglutamate => N-Acetyl-L-aspartate. N-Acetylaspartylglutamate + H2O <=> N-Acetyl-L-aspartate + L-Glutamate (R10687, EC 3.4.17.21). Catalysed by glutamate carboxypeptidase II (folate hydrolase 1): FOLH1B (113913704).
* N-Acetylaspartylglutamate => N-Acetylaspartylglutamylglutamate. ATP + N-Acetylaspartylglutamate + L-Glutamate <=> ADP + Orthophosphate + N-Acetylaspartylglutamylglutamate (R10693, EC 6.3.2.42). Catalysed by N-acetylaspartylglutamate/N-acetylaspartylglutamylglutamate synthase: RIMKLA.
* N-Acetylaspartylglutamylglutamate => N-Acetylaspartylglutamate. N-Acetylaspartylglutamylglutamate + H2O <=> N-Acetylaspartylglutamate + L-Glutamate (R10688, EC 3.4.17.21). Catalysed by glutamate carboxypeptidase II (folate hydrolase 1): FOLH1B.

## Compounds on the reference map, across all species
Ammonia; Pyruvate; L-Glutamate; 2-Oxoglutarate; Oxaloacetate; L-Alanine; Succinate; L-Aspartate; L-Glutamine; Fumarate; L-Asparagine; Citrate; Carbamoyl phosphate; Succinate semialdehyde; 4-Aminobutanoate; D-Glucosamine 6-phosphate; D-Aspartate; N-Carbamoyl-L-aspartate; 2-Oxoglutaramate; N-Acetyl-L-aspartate; 2-Oxosuccinamate; 5-Phosphoribosylamine; N-(L-Arginino)succinate; N6-(1,2-Dicarboxyethyl)-AMP; (S)-1-Pyrroline-5-carboxylate; N-Acetylaspartylglutamate; beta-Citryl-L-glutamate; N-Acetylaspartylglutamylglutamate

## Modules complete in this genome
* GABA (gamma-Aminobutyrate) shunt (M00027)

## Related pathways
* Glycolysis / Gluconeogenesis; Citrate cycle (TCA cycle); Arginine biosynthesis; Purine metabolism; Pyrimidine metabolism; Glycine, serine and threonine metabolism; Arginine and proline metabolism; Histidine metabolism; beta-Alanine metabolism; D-Amino acid metabolism; Glutathione metabolism; Amino sugar and nucleotide sugar metabolism; Pyruvate metabolism; Glyoxylate and dicarboxylate metabolism; Butanoate metabolism; Nicotinate and nicotinamide metabolism; Pantothenate and CoA biosynthesis; Porphyrin metabolism; Nitrogen metabolism
